Solute transport > carrier-mediated transport > IT superfamily > DASS family > di-/tricarboxylate transporter (TDT)
Sequoiadendron giganteum, MapMan bin assignment (PLAZA 5.0)

Identifier: 24.2.7.1.1
Parent bin: Solute transport > carrier-mediated transport > IT superfamily > DASS family

Genes assigned to this bin (1):
- SEGI_04913
